L-phenylalanine biosynthesis in Caballeronia novacaledonica

Class: Amino-acid biosynthesis. Proteins placed by automatic annotation (unreviewed entries).

Sub-pathway: phenylpyruvate from prephenate
Step 1 of 1: prephenate dehydratase (EC 4.2.1.51); chorismate mutase (EC 5.4.99.5). Genes: NOV72_03124 (A0A2U3I6Z3)
  prephenate + H(+) = 3-phenylpyruvate + CO2 + H2O [RHEA:21648]
  chorismate = prephenate [RHEA:13897]
